OPUNC04G18320 targets (part 7 of 7)
Oryza punctata, PlantRegMap

Method: promoter scan with the factor's binding motif, no further support

Genes with the motif in their promoter, continued:
OPUNC03G32050 OPUNC03G14130 OPUNC03G29480 OPUNC12G13450 OPUNC01G42630 OPUNC01G09870 OPUNC10G03510 OPUNC05G22630 OPUNC03G31370 EPlOPUG00000004752 OPUNC03G28090 OPUNC02G08670 OPUNC11G00780 OPUNC08G01530 OPUNC03G31350 OPUNC02G13160 OPUNC11G18800 OPUNC06G14440 OPUNC07G06110 OPUNC01G00350 OPUNC11G09210 EPlOPUG00000003282 EPlOPUG00000000255 OPUNC02G31330 OPUNC11G15650
OPUNC09G15160 OPUNC08G14410 OPUNC02G29310 OPUNC05G20410 OPUNC06G07590 OPUNC07G07440 OPUNC03G38760 EPlOPUG00000000442 OPUNC02G04820 OPUNC06G24750 OPUNC06G09780 OPUNC11G00490 OPUNC05G23280 OPUNC08G20990 OPUNC11G10930 OPUNC05G03410 OPUNC01G12350 OPUNC04G21120 OPUNC12G17800 OPUNC10G16920 OPUNC04G26810 PFP-ALPHA OPUNC03G02550 OPUNC01G44160 OPUNC02G17120
OPUNC03G21630 OPUNC12G03220 OPUNC03G03770 OPUNC11G08490 OPUNC06G19400 OPUNC02G29690 OPUNC09G03760 OPUNC12G14350 OPUNC05G13410 OPUNC05G02950 OPUNC03G36170 OPUNC03G25450 OPUNC12G12370 OPUNC07G22600 OPUNC03G03020 OPUNC09G13860 OPUNC04G19210 OPUNC09G10160 OPUNC10G13510 OPUNC06G20360 OPUNC09G16350 OPUNC07G10980 OPUNC08G19310 OPUNC03G27190 OPUNC03G01990
OPUNC07G01690 OPUNC04G00930 OPUNC04G15550 OPUNC01G33080 OPUNC02G17270 OPUNC06G15330 OPUNC04G10940 EPlOPUG00000002244 OPUNC01G35800 OPUNC05G03070 OPUNC03G29430 OPUNC01G07350 OPUNC01G28370 OPUNC01G19690 OPUNC11G00040 OPUNC10G06850 OPUNC12G10740 OPUNC03G02590 OPUNC09G13700 OPUNC10G16200 OPUNC03G38080 OPUNC07G03860 OPUNC01G13910 OPUNC01G27190 OPUNC06G23170
OPUNC06G25900 OPUNC07G19140 OPUNC09G08740 OPUNC08G08300 OPUNC12G09000 OPUNC08G07730 OPUNC04G26820 OPUNC01G36440 OPUNC10G02270 OPUNC02G32510 OPUNC01G04280 OPUNC01G28890 OPUNC06G22120 EPlOPUG00000003398 OPUNC02G20850 OPUNC03G29170 OPUNC08G15700 OPUNC06G12130 OPUNC02G26520 OPUNC05G23140 OPUNC03G02720 OPUNC11G13510 OPUNC01G19850 OPUNC01G11330 OPUNC09G16140
OPUNC07G16780 OPUNC05G23660 OPUNC05G19900 OPUNC03G06670 OPUNC10G09090 OPUNC07G01570 OPUNC02G23480 OPUNC04G24480 OPUNC10G03290 OPUNC04G27080 OPUNC07G05010 OPUNC01G03620 OPUNC12G02800 OPUNC04G04980 EPlOPUG00000003973 OPUNC01G37370 OPUNC05G03330 MED6 OPUNC11G03540 OPUNC05G19260 OPUNC08G10650 OPUNC08G17460 OPUNC03G06530 OPUNC05G05890 OPUNC04G17400
OPUNC01G11580 OPUNC11G14110 OPUNC03G10470 OPUNC03G06590 OPUNC06G09910 OPUNC06G15680 OPUNC03G30660 OPUNC03G12860 OPUNC06G14790 OPUNC04G11390 OPUNC03G33610 OPUNC06G16210 OPUNC01G41670 OPUNC06G24720 OPUNC04G08820 OPUNC01G30650 OPUNC03G34270 OPUNC07G17360 OPUNC04G14290 OPUNC12G06920 OPUNC03G36710 OPUNC06G18480 OPUNC05G17210 OPUNC01G24040 EPlOPUG00000002441
OPUNC11G03900 OPUNC09G10470 OPUNC03G05270 OPUNC12G10420 OPUNC01G17490 OPUNC02G27560 OPUNC02G22880 OPUNC06G17610 OPUNC06G06970 EPlOPUG00000004763 OPUNC04G00190 OPUNC04G06020 OPUNC10G05220 OPUNC01G07820 OPUNC07G08320 OPUNC11G08150 OPUNC07G09730 OPUNC04G07080 OPUNC04G25460 OPUNC05G25140 OPUNC06G16790 OPUNC08G05480 OPUNC05G04430 OPUNC03G30770 OPUNC04G13050
OPUNC02G28990 OPUNC03G20640 OPUNC01G09680 OPUNC07G23460 OPUNC01G33840 OPUNC01G33860 OPUNC05G11780 OPUNC06G20630 OPUNC01G08720 OPUNC04G26110 OPUNC05G11960 OPUNC06G08110 OPUNC01G05900 OPUNC02G30830 EPlOPUG00000000705 OPUNC03G17480 OPUNC09G12600 OPUNC02G01800 OPUNC08G07260 OPUNC11G12360 OPUNC11G04230 OPUNC03G08180 OPUNC08G09360 OPUNC03G25960 OPUNC03G19740
OPUNC02G15910 OPUNC03G15600 OPUNC08G01500 OPUNC03G17450 OPUNC05G18210 OPUNC01G09950 OPUNC08G14710 OPUNC02G05210 OPUNC01G35450 OPUNC02G03930 OPUNC01G24600 OPUNC05G19610 OPUNC12G11820 OPUNC02G26560 OPUNC06G09620 OPUNC01G35280 OPUNC02G33900 OPUNC02G24930 OPUNC01G06790 OPUNC06G22930 OPUNC03G27420 OPUNC05G21610 OPUNC01G22970 OPUNC03G08900 OPUNC03G35380
OPUNC04G10230 EPlOPUG00000003514 OPUNC03G14980 OPUNC01G37150 OPUNC05G23760 OPUNC02G01060 OPUNC02G05630 OPUNC01G41640 OPUNC10G17410 OPUNC03G31100 OPUNC04G12480 OPUNC03G04340 OPUNC01G23520 OPUNC06G14700 OPUNC06G01080 OPUNC03G22330 OPUNC07G08710 OPUNC02G01690 OPUNC08G20550 OPUNC06G15180 OPUNC12G04650 OPUNC05G11330 OPUNC04G25040 OPUNC12G18200 OPUNC05G12140
OPUNC01G40160 OPUNC01G23670 OPUNC09G03770 OPUNC07G14870 OPUNC02G30390 OPUNC02G12140 OPUNC01G10220 OPUNC07G00080 OPUNC11G04880 OPUNC10G08660 OPUNC01G23050 EPlOPUG00000004827 OPUNC11G12260 OPUNC10G08000 OPUNC12G06190 OPUNC12G16620 OPUNC08G08140 OPUNC12G13750 OPUNC02G14120 OPUNC10G13070 OPUNC10G08460 OPUNC09G05100 OPUNC07G22490 OPUNC05G00170 OPUNC03G12900
OPUNC10G16720 OPUNC03G36460 OPUNC01G44600 OPUNC01G06890 OPUNC08G20050 OPUNC03G28230 OPUNC09G07290 OPUNC11G11720 OPUNC01G23390 OPUNC04G04680 OPUNC03G31860 OPUNC01G05340 OPUNC07G15210 OPUNC05G15180 OPUNC06G09130 OPUNC06G21990 OPUNC06G04380 OPUNC07G15000 OPUNC02G05040 OPUNC01G12860 OPUNC08G03410 OPUNC07G03450 OPUNC02G07430 OPUNC04G06830 OPUNC11G10780
OPUNC03G16460 OPUNC08G17970 OPUNC08G20510 OPUNC11G16710 OPUNC01G35050 EPlOPUG00000004900 OPUNC02G17430 OPUNC10G04080 OPUNC01G01080 OPUNC04G20630 OPUNC01G29030 OPUNC01G26070 OPUNC01G11940 OPUNC02G15150 OPUNC11G02300 OPUNC03G02090 OPUNC01G30520 OPUNC02G16770 OPUNC03G01330 OPUNC10G15140 OPUNC03G05360 OPUNC05G00490 OPUNC02G34250 OPUNC02G21980 OPUNC09G00860
OPUNC05G16610 OPUNC12G00300 OPUNC07G19520 EPlOPUG00000002505 OPUNC07G20320 OPUNC06G05640 OPUNC08G10040 OPUNC02G28300 OPUNC09G15650 OPUNC10G14180 OPUNC06G21250 OPUNC09G10060 OPUNC06G14560 OPUNC08G02300 OPUNC05G16510 OPUNC10G03140 OPUNC06G19510 OPUNC01G06160 OPUNC11G02720 OPUNC07G21100 OPUNC04G11040 OPUNC04G14080 OPUNC01G22910 OPUNC10G08970 OPUNC07G02860
OPUNC08G12290 OPUNC06G16300 OPUNC04G25010 OPUNC01G20370 OPUNC04G17830 OPUNC04G06840 OPUNC12G16230 OPUNC11G05670 OPUNC03G16100 OPUNC02G11640 OPUNC09G01770 OPUNC02G34220 OPUNC03G26530 OPUNC07G22120 OPUNC06G04770 OPUNC07G06330 OPUNC02G32140 OPUNC07G14090 EPlOPUG00000003187 OPUNC09G11770 OPUNC04G06490 OPUNC05G24270 OPUNC06G05980 OPUNC06G12040 OPUNC01G13950
OPUNC02G31500 OPUNC01G34040 OPUNC06G14210 OPUNC04G24830 OPUNC06G14510 OPUNC04G11020 OPUNC01G33160 OPUNC08G10870 OPUNC09G18000 OPUNC08G05290 OPUNC10G16990 OPUNC03G36090 OPUNC02G05980 OPUNC08G11060 OPUNC04G24150 OPUNC06G04120 OPUNC01G25360 OPUNC11G10420 OPUNC04G11710 OPUNC07G22820 OPUNC07G11550 OPUNC03G12660 OPUNC01G08820 OPUNC03G03660 OPUNC11G09590
OPUNC06G22980 OPUNC06G21240 OPUNC02G34680 OPUNC04G21100 OPUNC08G12250 OPUNC04G10820 OPUNC08G19680 OPUNC01G06140 OPUNC12G17140 OPUNC11G13970 OPUNC07G01350 OPUNC02G04710 OPUNC05G08640 OPUNC02G30610 OPUNC03G10960 OPUNC06G21320 OPUNC09G08700 OPUNC02G22540 OPUNC12G04470 OPUNC03G06780 OPUNC09G11800 OPUNC01G42380 OPUNC03G25680 OPUNC10G13550 OPUNC01G36520
OPUNC02G11690 OPUNC11G02370 OPUNC09G07270 OPUNC07G06040 OPUNC04G18900 OPUNC09G17340 OPUNC04G23350 OPUNC02G07000 OPUNC04G05480 OPUNC02G09850 OPUNC07G03440 OPUNC05G07180 OPUNC12G14440 OPUNC07G15960 OPUNC01G20040 OPUNC02G27440 OPUNC07G20810 OPUNC12G03200 OPUNC02G14160 OPUNC06G21550 OPUNC06G08170 OPUNC06G03910 OPUNC06G10690 OPUNC02G04760 OPUNC03G01470
OPUNC08G01970 EPlOPUG00000004182 OPUNC09G14900 OPUNC04G09510 OPUNC11G00420 OPUNC09G12330 OPUNC08G19650 OPUNC02G06530 OPUNC03G17310 EPlOPUG00000001454 OPUNC04G16460 OPUNC10G15060 OPUNC04G15100 OPUNC01G33640 EPlOPUG00000003855 OPUNC04G23040 OPUNC11G15560 OPUNC04G23620 OPUNC04G02400 OPUNC01G21820 OPUNC01G03340 OPUNC09G06930 EPlOPUG00000001453 OPUNC04G10090 OPUNC01G39640
OPUNC03G33070 OPUNC02G17470 OPUNC01G10160 OPUNC01G35730 OPUNC10G09440 OPUNC03G06150 EPlOPUG00000001659 OPUNC06G24920 OPUNC09G16550 OPUNC10G17730 OPUNC02G31970 OPUNC02G24450 OPUNC01G04570 OPUNC06G16940 OPUNC02G32660 OPUNC02G18570 OPUNC01G35000 OPUNC12G15940 OPUNC03G00430 P26-2 OPUNC09G15010 OPUNC01G28270 OPUNC03G01860 OPUNC02G19330 OPUNC03G04610
OPUNC06G05480 OPUNC01G18330 OPUNC03G14560 OPUNC01G42600 OPUNC11G14390 OPUNC07G18420 OPUNC01G28720 OPUNC09G11400 OPUNC02G20680 OPUNC04G27870 OPUNC05G07210 OPUNC04G26370 OPUNC01G06100 OPUNC06G07140 OPUNC08G13520 EPlOPUG00000001555 OPUNC08G21530 OPUNC07G19870 OPUNC01G40530 OPUNC07G07950 OPUNC08G16790 OPUNC02G33410 OPUNC02G12990 OPUNC02G07170 OPUNC12G08050
OPUNC08G19480 OPUNC05G22900 OPUNC07G23310 OPUNC04G15000 OPUNC01G04930 OPUNC02G08320 OPUNC09G13730 OPUNC05G22480 OPUNC07G20990 OPUNC05G14770 OPUNC03G19400 OPUNC06G01630 OPUNC01G31220 OPUNC03G23280 OPUNC01G06210 OPUNC10G05840 OPUNC03G20270 OPUNC06G16840 OPUNC07G03360 OPUNC05G24020 OPUNC01G21120 OPUNC05G17200 OPUNC04G16170 OPUNC03G24600 OPUNC06G08820
OPUNC01G36190 OPUNC07G05180 OPUNC08G14320 OPUNC06G09660 OPUNC06G13430 OPUNC01G05910 OPUNC05G25130 OPUNC12G06710 OPUNC07G11760 OPUNC03G28860 OPUNC10G07800 OPUNC04G04850 OPUNC01G22330 OPUNC02G12880 OPUNC11G08190 OPUNC06G02300 EPlOPUG00000002804 OPUNC01G40200 OPUNC11G18470 OPUNC04G02880 OPUNC01G16590 OPUNC06G08980 OPUNC07G11540 OPUNC12G09630 OPUNC04G14660
OPUNC05G17900 OPUNC03G36990 OPUNC08G16740 OPUNC11G11560 OPUNC05G03930 OPUNC01G23130 OPUNC03G00340 OPUNC06G10710 OPUNC04G16470 OPUNC12G15880 OPUNC03G29300 OPUNC10G13140 OPUNC04G22080 OPUNC03G26200 OPUNC08G16380 OPUNC05G09840 OPUNC04G09100 OPUNC01G08750 OPUNC01G17800 OPUNC11G15330 OPUNC02G19620 OPUNC04G10110 OPUNC05G04690 OPUNC04G22360 EPlOPUG00000003247
OPUNC05G14540 OPUNC04G02320 OPUNC01G40880 OPUNC03G18390 OPUNC01G12370 OPUNC04G13680 EPlOPUG00000000969 OPUNC01G17930 OPUNC02G10110 OPUNC01G13540 OPUNC01G03370 OPUNC07G25220 OPUNC12G15550 OPUNC12G03090 OPUNC07G12450 OPUNC05G17710 OPUNC05G24650 OPUNC08G19900 OPUNC02G28110 OPUNC11G03990 OPUNC03G27540 OPUNC06G19920 OPUNC11G06270 OPUNC08G10340 OPUNC05G00650
OPUNC04G21990 OPUNC06G07480 OPUNC03G37660 OPUNC04G05140 OPUNC03G32440 OPUNC03G12200 OPUNC04G28210 OPUNC05G04190 OPUNC11G17580 OPUNC12G00940 OPUNC10G08280 OPUNC03G32390 OPUNC07G18710 OPUNC10G11340 OPUNC10G01150 OPUNC05G01930 OPUNC05G04360 OPUNC11G10550 OPUNC06G07750 OPUNC02G32810 OPUNC12G13380 EPlOPUG00000004341 OPUNC10G08040 OPUNC06G04400 OPUNC07G10510
EPlOPUG00000002684 OPUNC04G13040 OPUNC09G14860 OPUNC07G01650 OPUNC03G13990 OPUNC01G30590 OPUNC03G05210 OPUNC01G04140 OPUNC03G27860 OPUNC06G12430 OPUNC08G00620 OPUNC07G02400 OPUNC07G06360 OPUNC06G21600 OPUNC10G01090 OPUNC04G13000 OPUNC07G06880 EPlOPUG00000002930 OPUNC07G11070 OPUNC02G34370 EPlOPUG00000001758 OPUNC03G21460 OPUNC02G09870 OPUNC03G34330 OPUNC09G04910
OPUNC06G13700 OPUNC04G20980 OPUNC02G01940 OPUNC06G09710 OPUNC01G31830 EPlOPUG00000003525 OPUNC02G04940 OPUNC03G27620 OPUNC11G09400 OPUNC08G13420 OPUNC08G14180 OPUNC10G00290 OPUNC04G27610 OPUNC06G22150 OPUNC02G28450 OPUNC04G26380 OPUNC03G35010 OPUNC01G34750 OPUNC10G06630 OPUNC06G01200 OPUNC01G27080 OPUNC12G16730 OPUNC10G05810 OPUNC09G17410 OPUNC03G23290
OPUNC10G16090 OPUNC04G09630 OPUNC12G03110 OPUNC04G05010 OPUNC03G35100 OPUNC09G04050 OPUNC12G16450 OPUNC02G03700 OPUNC08G18350 OPUNC06G22290 OPUNC12G18340 OPUNC12G02260 OPUNC02G04260 OPUNC05G08260 OPUNC03G30200 EPlOPUG00000004508 OPUNC06G21020 OPUNC01G37450 OPUNC03G37260 OPUNC10G02320 OPUNC06G08950 OPUNC01G15830 OPUNC02G02210 OPUNC02G08030 OPUNC01G18170
OPUNC05G09640 OPUNC08G18800 OPUNC09G13560 OPUNC06G17150 OPUNC10G09270 OPUNC01G30490 OPUNC11G20170 OPUNC02G06990 OPUNC04G10210 OPUNC10G13460 OPUNC02G06440 OPUNC12G03900 OPUNC12G10440 OPUNC11G05070 OPUNC05G11170 OPUNC07G07410 OPUNC07G14030 OPUNC08G05690 OPUNC07G17500 OPUNC01G20220 OPUNC06G15590 OPUNC05G14080 OPUNC07G24370 OPUNC10G06930 OPUNC09G09060
OPUNC10G08860 OPUNC05G23750 OPUNC07G24360 OPUNC11G07940 OPUNC03G25460 OPUNC07G06200 OPUNC01G08970 OPUNC06G06540 OPUNC04G06400 OPUNC01G19140 OPUNC02G30480 OPUNC03G34790 OPUNC01G24780 OPUNC10G06320 OPUNC02G14480 OPUNC11G08080 OPUNC04G22680 OPUNC01G08410 OPUNC04G20710 OPUNC12G14670 OPUNC03G10600 OPUNC02G18850 OPUNC01G08320 OPUNC02G03380 OPUNC03G17630
OPUNC08G20930 OPUNC01G15510 OPUNC01G05350 OPUNC01G42300 OPUNC02G16910 OPUNC04G17910 OPUNC06G00810 OPUNC10G13830 OPUNC12G01830 OPUNC05G00780 OPUNC06G25340 OPUNC02G09900 OPUNC08G10830 OPUNC01G34380 OPUNC01G02980 OPUNC06G02880 OPUNC03G33600 OPUNC08G01580 OPUNC03G21920 OPUNC08G07020 OPUNC05G20100 OPUNC05G17820 OPUNC03G38240 OPUNC03G09760 OPUNC05G04890
OPUNC07G16850 OPUNC06G11660 OPUNC08G15820 OPUNC10G10460 OPUNC01G41830 OPUNC09G16560 OPUNC01G44770 OPUNC03G37830 OPUNC06G06850 OPUNC07G17520 OPUNC02G02460 OPUNC03G19970 OPUNC01G27860 OPUNC03G06030 OPUNC04G11180 EPlOPUG00000000915 OPUNC11G00120 orp1 OPUNC09G03950 OPUNC08G15290 OPUNC12G01090 OPUNC04G08550 OPUNC06G09840 OPUNC11G08750 OPUNC03G38170
OPUNC04G13570 OPUNC12G11620 OPUNC01G30240 OPUNC03G23580 OPUNC07G06480 OPUNC06G21370 OPUNC01G43730 OPUNC06G20230 OPUNC01G38960 OPUNC05G18690 OPUNC12G14320 OPUNC07G25380 OPUNC11G04820 OPUNC03G28360 OPUNC08G14080 OPUNC04G20620 OPUNC03G20130 OPUNC08G03300 OPUNC06G04340 OPUNC02G10370 EPlOPUG00000001158 OPUNC03G30670 OPUNC01G32230 OPUNC12G13550 OPUNC10G11110
OPUNC07G03980 OPUNC02G35150 OPUNC04G00800 OPUNC08G03360 OPUNC12G03760 OPUNC04G07790 OPUNC10G13530 OPUNC12G13300 OPUNC07G16020 OPUNC02G17410 OPUNC03G29410 OPUNC07G02480 OPUNC07G09070 OPUNC08G01980 OPUNC03G33750 OPUNC03G30430 OPUNC01G44720 OPUNC08G06510 OPUNC01G08250 OPUNC02G27080 OPUNC04G13330 OPUNC03G27890 OPUNC01G33030 OPUNC01G43220 OPUNC03G13860
OPUNC06G16740 OPUNC03G10010 OPUNC05G08440 OPUNC10G10100 OPUNC04G14700 OPUNC04G14280 OPUNC01G37070 OPUNC07G10070 OPUNC09G17210 OPUNC06G09040 OPUNC02G33030 OPUNC05G06190 OPUNC01G17500 OPUNC07G23060 OPUNC07G15160 OPUNC03G07110 OPUNC06G05050 OPUNC01G05890 OPUNC06G00750 OPUNC02G14530 OPUNC03G24550 OPUNC03G06880 OPUNC05G17390 OPUNC01G15360 OPUNC08G04390
OPUNC09G07540 OPUNC01G29820 OPUNC07G05910 EPlOPUG00000000470 OPUNC02G10850 OPUNC05G13960 OPUNC04G02590 OPUNC08G06810 OPUNC04G14550 OPUNC06G08000 OPUNC01G44710 OPUNC06G07460 OPUNC06G12420 OPUNC04G07380 OPUNC02G27110 OPUNC05G14450 EPlOPUG00000003027 OPUNC05G03240 OPUNC03G03120 OPUNC12G12010 OPUNC06G02360 OPUNC05G20450 OPUNC04G05220 EPlOPUG00000004247 OPUNC09G18710
OPUNC01G05800 OPUNC04G08580 OPUNC02G30550 OPUNC01G05940 OPUNC09G00590 OPUNC09G02870 OPUNC10G15960 OPUNC02G17240 OPUNC04G08480 OPUNC05G25820 OPUNC02G15230 OPUNC01G12930 OPUNC11G00350 OPUNC03G36630 OPUNC08G20720 OPUNC05G16840 OPUNC09G12540 OPUNC06G08460 EPlOPUG00000004889 OPUNC01G28030 OPUNC03G07250 OPUNC06G09550 OPUNC03G30170 OPUNC07G20950 OPUNC02G11170
OPUNC01G29170 OPUNC10G13920 OPUNC10G08070 OPUNC05G02190 OPUNC05G09470 OPUNC04G03630 OPUNC10G12250 OPUNC12G14810 OPUNC05G06080 OPUNC03G18470 OPUNC01G04750 OPUNC09G17230 OPUNC02G05910 OPUNC06G05120 OPUNC07G00990 OPUNC06G04070 OPUNC01G18520 OPUNC09G10870 OPUNC04G18080 OPUNC05G22300 OPUNC02G29560 OPUNC10G10800 OPUNC05G14220 OPUNC11G04470 OPUNC10G02050
OPUNC06G06440 OPUNC03G34090 OPUNC11G00610 OPUNC03G33900 OPUNC10G05920 OPUNC09G05870 OPUNC05G13700 OPUNC01G16160 OPUNC02G03820 OPUNC02G08400 OPUNC07G01050 OPUNC04G27170 OPUNC03G01300 OPUNC01G13080 OPUNC11G01080 OPUNC12G03920 OPUNC04G18250 OPUNC01G08400 OPUNC12G07520 OPUNC01G26780 OPUNC02G06120 OPUNC08G10680 OPUNC03G30110 OPUNC02G02450 OPUNC12G00420
OPUNC05G17330 OPUNC02G01200 OPUNC06G03650 OPUNC02G28310 OPUNC04G19110 OPUNC03G27730 OPUNC05G21560 OPUNC06G16400 OPUNC07G02880 OPUNC07G03520 OPUNC03G37770 OPUNC03G19860 OPUNC01G14660 OPUNC12G13900 OPUNC02G25950 OPUNC09G08420 OPUNC01G08120 OPUNC02G12050 OPUNC11G05600 OPUNC09G05750 OPUNC02G17450 OPUNC10G07370 OPUNC02G15920 OPUNC04G26290 OPUNC03G08140
OPUNC10G10830 OPUNC12G12320 OPUNC05G04660 OPUNC01G05670 OPUNC07G04280 OPUNC02G18840 OPUNC08G12150 OPUNC12G14170 OPUNC05G04230 OPUNC10G12460 OPUNC09G13400 OPUNC04G27580 OPUNC02G22080 OPUNC10G14300 OPUNC07G13240 OPUNC01G07160 OPUNC11G00640 OPUNC12G02510 OPUNC10G13780 OPUNC01G18310 OPUNC01G05220 OPUNC11G18930 OPUNC01G31640 OPUNC08G12470 OPUNC01G05470
OPUNC02G35140 OPUNC02G26510 OPUNC05G02510 OPUNC06G21730 OPUNC02G23230 OPUNC05G14590 OPUNC03G24830 OPUNC05G16000 OPUNC10G02370 OPUNC03G26790 OPUNC03G25700 OPUNC02G07740 OPUNC12G17010 OPUNC04G27590 OPUNC06G07240 OPUNC07G23630 OPUNC06G02570 OPUNC03G31510 OPUNC03G15810 OPUNC03G03060 OPUNC11G09540 EPlOPUG00000004794 OPUNC09G09420 OPUNC05G15430 OPUNC08G21900
OPUNC01G22920 OPUNC04G21700 OPUNC07G19730 OPUNC06G24780 OPUNC01G25380 OPUNC01G10200 OPUNC02G14670 OPUNC02G31370 EPlOPUG00000000992 OPUNC03G18850 OPUNC12G15620 OPUNC07G07480 OPUNC12G04330 OPUNC08G10520 OPUNC05G16020 OPUNC02G25140 OPUNC01G30930 OPUNC05G14700 OPUNC02G24860 OPUNC08G13720 OPUNC06G24770 OPUNC06G21410 OPUNC01G08100 OPUNC04G24550 OPUNC05G04200
OPUNC04G10900 OPUNC06G10280 OPUNC06G09690 OPUNC10G16380 OPUNC05G12330 OPUNC05G09100 OPUNC07G11650 OPUNC02G18890 OPUNC04G07300 OPUNC06G22050 OPUNC04G06970 OPUNC05G11470 OPUNC01G41680 OPUNC05G17560 OPUNC08G18910 OPUNC09G13970 OPUNC02G07580 OPUNC06G05310 OPUNC12G15560 OPUNC02G21140 OPUNC07G18020 OPUNC02G06940 OPUNC04G27730 OPUNC10G15090 OPUNC07G11750
OPUNC01G19910 OPUNC08G18340 EPlOPUG00000000931 OPUNC07G24780 OPUNC03G00740 OPUNC02G25930 OPUNC03G38830 OPUNC10G08020 OPUNC05G12320 OPUNC09G04240 OPUNC05G18770 OPUNC04G24860 EPlOPUG00000003000 OPUNC04G11910 OPUNC01G20800 OPUNC03G22160 EPlOPUG00000002016 OPUNC11G11670 EPlOPUG00000004822 OPUNC08G01720 OPUNC11G05130 OPUNC01G40620 OPUNC03G06560 OPUNC02G00520 EPlOPUG00000004183
OPUNC07G07840 OPUNC05G24920 OPUNC07G02050 OPUNC03G30790 OPUNC02G00060 OPUNC02G19970 OPUNC04G21820 OPUNC03G26620 OPUNC05G13060 OPUNC10G17760 OPUNC06G11260 OPUNC06G16450 OPUNC08G04290 OPUNC08G00230 EPlOPUG00000004138 OPUNC03G06510 EPlOPUG00000002462 OPUNC07G03150 OPUNC02G04180 OPUNC10G08950 OPUNC06G13740 OPUNC12G09620 OPUNC05G06240 OPUNC03G18960 OPUNC07G18250
OPUNC01G09470 OPUNC12G11970 OPUNC09G18040 OPUNC06G13870 OPUNC04G22070 OPUNC07G16590 OPUNC03G20430 EPlOPUG00000000864 OPUNC05G01520 OPUNC02G05600 OPUNC04G03040 EPlOPUG00000003991 OPUNC01G06070 OPUNC07G24950 OPUNC06G06750 OPUNC09G11660 OPUNC12G02070 OPUNC03G36310 OPUNC04G27650 OPUNC01G07630 OPUNC11G13570 OPUNC03G13130 OPUNC08G18840 OPUNC09G13170 OPUNC01G01560
OPUNC01G26000 OPUNC06G18400 OPUNC03G24000 OPUNC04G11970 OPUNC01G31400 OPUNC05G19080 OPUNC08G11360 OPUNC04G22280 OPUNC06G24450 OPUNC02G06200 OPUNC09G16630 OPUNC09G17160 OPUNC12G14490 OPUNC12G15820 OPUNC02G32520 OPUNC03G03180 OPUNC07G21180 OPUNC04G17340 OPUNC04G08020 OPUNC06G23160 OPUNC11G04860 OPUNC08G03110 OPUNC02G30140 OPUNC07G01730 OPUNC03G14170
OPUNC01G15910 OPUNC09G14840 OPUNC11G10590 EPlOPUG00000002065 OPUNC06G17210 OPUNC05G22380 OPUNC09G08090 OPUNC02G02410 OPUNC06G24280 OPUNC06G07920 OPUNC10G12540 OPUNC08G07860 OPUNC08G15160 OPUNC05G15640 EPlOPUG00000002017 OPUNC08G12890 OPUNC02G33500 OPUNC11G03960 OPUNC05G11150 OPUNC06G08520 EPlOPUG00000002059 OPUNC11G13650 OPUNC07G21840 OPUNC10G10200 OPUNC03G15490
OPUNC03G14270 OPUNC02G30690 OPUNC02G08380 OPUNC08G14510 OPUNC07G01670 EPlOPUG00000004991 OPUNC04G17140 OPUNC01G18850 OPUNC12G02650 OPUNC04G27450 OPUNC03G29650 OPUNC12G16750 OPUNC02G22400 OPUNC02G21090 EPlOPUG00000002463 OPUNC03G37340 OPUNC01G06730 OPUNC01G38350 OPUNC02G04100 OPUNC04G13590 OPUNC06G20800 OPUNC08G03130 OPUNC01G28170 OPUNC01G09630 OPUNC04G26490
OPUNC06G04230 OPUNC02G26350 OPUNC07G24880 EPlOPUG00000004504 OPUNC09G16120 OPUNC01G38150 OPUNC02G25500 OPUNC07G07940 OPUNC09G16580 OPUNC02G30630 OPUNC02G19820 OPUNC06G24270 OPUNC01G41810 OPUNC10G15780 EPlOPUG00000005051 OPUNC08G00160 EPlOPUG00000005012 OPUNC03G15950 OPUNC07G17320 OPUNC12G18010 OPUNC02G33050 OPUNC06G19740 OPUNC06G18460 OPUNC02G34200 OPUNC06G04500
OPUNC02G11510 OPUNC06G25600 OPUNC02G26080 OPUNC12G11910 OPUNC08G07660 OPUNC11G03160 OPUNC01G12570 OPUNC01G02420 OPUNC12G00770 OPUNC04G12630 OPUNC06G04960 OPUNC09G07900 OPUNC12G11860 OPUNC07G08020 OPUNC01G26970 OPUNC01G42180 OPUNC10G10420 OPUNC10G07590 OPUNC02G22100 EPlOPUG00000004937 OPUNC01G40260 OPUNC01G27530 OPUNC03G06290 OPUNC08G20910 OPUNC04G17210
OPUNC01G24080 EPlOPUG00000004199 OPUNC10G15450 OPUNC01G28640 OPUNC08G13480 OPUNC02G21950 OPUNC01G42860 OPUNC02G33290 GATB OPUNC08G06260 OPUNC06G07780 OPUNC08G03630 OPUNC06G12590 OPUNC10G14680 OPUNC08G16950 OPUNC07G00490 OPUNC09G09040 OPUNC12G10900 OPUNC05G09610 OPUNC03G00170 OPUNC01G44240 OPUNC06G05000 OPUNC04G07940 OPUNC10G04060 OPUNC03G27940
OPUNC03G32160 OPUNC08G19920 OPUNC02G05350 OPUNC07G08380 OPUNC01G03760 OPUNC03G19270 OPUNC04G05790 OPUNC11G02600 OPUNC03G35400 OPUNC02G17980 OPUNC07G10440 OPUNC01G44370 OPUNC05G06800 OPUNC02G32040 OPUNC06G20010 OPUNC04G05020 OPUNC11G16290 OPUNC07G06790 OPUNC02G17080 OPUNC04G07650 OPUNC12G09880 OPUNC04G25860 OPUNC05G07390 OPUNC10G07230 OPUNC09G11920
OPUNC07G03140 OPUNC02G18900 OPUNC06G00460 OPUNC02G04330 OPUNC04G26500 OPUNC03G06130 OPUNC02G15050 OPUNC03G02200 OPUNC03G04770 OPUNC01G14070 OPUNC06G19270 OPUNC02G14650 OPUNC03G11280 OPUNC01G25960 OPUNC01G16000 OPUNC04G05180 OPUNC11G03100 OPUNC04G09500 OPUNC01G28020 OPUNC02G19610 OPUNC08G08660 OPUNC01G41890 OPUNC01G30610 EPlOPUG00000003749 OPUNC03G36130
OPUNC03G10450 EPlOPUG00000000317 OPUNC11G05800 OPUNC06G25160 OPUNC08G16620 OPUNC05G04010 OPUNC04G10340 OPUNC02G33690 OPUNC03G37970 OPUNC05G09570 OPUNC06G00850 OPUNC11G03260 OPUNC12G12850 OPUNC01G36770 OPUNC04G25080 OPUNC03G06040 OPUNC06G08840 OPUNC08G17130 OPUNC08G01140 OPUNC03G38450 OPUNC01G36000 OPUNC01G42840 OPUNC12G18060 OPUNC10G11000 OPUNC06G19180
EPlOPUG00000003054 OPUNC09G10250 OPUNC12G01470 OPUNC05G20730 OPUNC12G04670 OPUNC04G07700 OPUNC03G36700 OPUNC08G15530 OPUNC04G28550 OPUNC06G06610 OPUNC02G20100 OPUNC07G05490 OPUNC01G01360 OPUNC02G28210 OPUNC01G39190 OPUNC05G17760 OPUNC07G06240 OPUNC09G07080 OPUNC12G12350 OPUNC10G01620 OPUNC06G09530 OPUNC12G14780 OPUNC01G32080 OPUNC05G09270 OPUNC12G16100
OPUNC06G19100 OPUNC01G02310 OPUNC03G38150 OPUNC02G23630 OPUNC04G11060 OPUNC05G04220 OPUNC02G07180 OPUNC11G05080 OPUNC03G20030 OPUNC01G28510 OPUNC11G13860 OPUNC11G12380 OPUNC08G15560 OPUNC06G10470 PU11 OPUNC09G10150 OPUNC03G38230 OPUNC01G12660 OPUNC01G03970 OPUNC12G04320 OPUNC04G15970 OPUNC02G03020 OPUNC01G04060 OPUNC05G00950 OPUNC09G18770
OPUNC05G24160 OPUNC05G17990 OPUNC02G15110 OPUNC03G09730 OPUNC05G22470 OPUNC08G00760 OPUNC06G23300 OPUNC12G07780 EPlOPUG00000001238 OPUNC11G12480 OPUNC01G34690 OPUNC06G10410 OPUNC07G16790 OPUNC12G09890 OPUNC11G15640 OPUNC06G00490 OPUNC06G04440 OPUNC06G02440 OPUNC10G08520 EPlOPUG00000003197 OPUNC06G12330 OPUNC12G13000 OPUNC05G12530 OPUNC01G05460 OPUNC05G02060
OPUNC12G07100 OPUNC05G11300 OPUNC11G12410 OPUNC01G22310 OPUNC09G13870 OPUNC08G14570 OPUNC05G13810 OPUNC10G18330 OPUNC12G17100 OPUNC04G08160 OPUNC09G17910 OPUNC05G10850 OPUNC07G19970 OPUNC05G06350 OPUNC02G03500 OPUNC08G16850 OPUNC07G16830 OPUNC01G23370 OPUNC12G06380 OPUNC01G01110 OPUNC05G07270 OPUNC02G15520 OPUNC07G01220 OPUNC05G20770 OPUNC03G36330
OPUNC01G05430 OPUNC03G32970 OPUNC09G10600 OPUNC11G04630 OPUNC09G07500 OPUNC03G26480 OPUNC12G17090 OPUNC06G24530 OPUNC07G03120 OPUNC08G01940 OPUNC05G18290 OPUNC06G01920 OPUNC10G04610 OPUNC09G02510 OPUNC02G01950 OPUNC01G17550 OPUNC03G05310 OPUNC11G07880 OPUNC12G07560 OPUNC05G16370 OPUNC01G13620 OPUNC03G05090 OPUNC09G18220 OPUNC02G16210 OPUNC02G09890
OPUNC04G17520 OPUNC08G11760 OPUNC06G06490 OPUNC02G01420 EPlOPUG00000001306 OPUNC10G14570 OPUNC01G00450 OPUNC12G02150 OPUNC07G22370 OPUNC10G00820 OPUNC03G04900 OPUNC08G07840 OPUNC12G18000 OPUNC02G12150 EPlOPUG00000001132 OPUNC04G18200 OPUNC10G16620 OPUNC03G26770 OPUNC01G03000 OPUNC11G06950 OPUNC01G35430 OPUNC04G19760 OPUNC09G12380 OPUNC03G07150 OPUNC11G12840
OPUNC07G23510 OPUNC10G03350 EPlOPUG00000003124 OPUNC09G06450 OPUNC06G06910 OPUNC10G11380 OPUNC10G07610 OPUNC03G34940 OPUNC04G04470 OPUNC04G10760 OPUNC11G19400 OPUNC12G08300 OPUNC03G31640 OPUNC01G11030 OPUNC06G08600 OPUNC10G12290 OPUNC12G00820 OPUNC06G24010 OPUNC07G09900 OPUNC04G23100 OPUNC04G26740 OPUNC12G00250 OPUNC04G21570 EPlOPUG00000003535 OPUNC02G09120
OPUNC04G21810 OPUNC02G33530 OPUNC11G01220 OPUNC04G26440 OPUNC10G16860 OPUNC01G17070 OPUNC03G17280 OPUNC02G07840 OPUNC04G01410 OPUNC06G17510 OPUNC06G13220 OPUNC02G33430 OPUNC09G04230 OPUNC02G17650 OPUNC10G03940 OPUNC05G20560 OPUNC09G10300 OPUNC04G18500 OPUNC01G44220 OPUNC01G09970 OPUNC05G14010 OPUNC11G06800 OPUNC04G10030 OPUNC10G02500 OPUNC06G19550
OPUNC07G00980 OPUNC02G05050 OPUNC11G05760 OPUNC10G13100 OPUNC04G13720 OPUNC11G05930 OPUNC04G23250 OPUNC03G33510 OPUNC02G30290 OPUNC09G14710 OPUNC07G20930 OPUNC03G15880 OPUNC09G06970 OPUNC01G10510 OPUNC01G43800 OPUNC03G25140 OPUNC01G19510 OPUNC03G26400 OPUNC04G26510 EPlOPUG00000001868 OPUNC10G15500 OPUNC08G16410 OPUNC05G11530 OPUNC03G05140 OPUNC07G20740
OPUNC12G06670 OPUNC01G10980 OPUNC01G32790 OPUNC10G01820 OPUNC05G07740 EPlOPUG00000005092 OPUNC05G13300 OPUNC07G22590 OPUNC02G27710 OPUNC04G08910 OPUNC03G35160 OPUNC02G02730 OPUNC05G22290 OPUNC02G28350 OPUNC03G24900 OPUNC05G19070 OPUNC02G18710 OPUNC09G16420 OPUNC05G06160 OPUNC04G25380 EPlOPUG00000003580 OPUNC05G11490 OPUNC07G25550 OPUNC01G42540 OPUNC05G04020
OPUNC12G11530 OPUNC02G22180 EPlOPUG00000005110 OPUNC05G18360 OPUNC03G17420 OPUNC02G08920 OPUNC10G13300 OPUNC04G11350 OPUNC02G33320 OPUNC12G16170 OPUNC03G10800 OPUNC03G07570 OPUNC06G19360 OPUNC01G11220 OPUNC03G14180 OPUNC08G00260 OPUNC09G05000 OPUNC09G12450 OPUNC05G00760 OPUNC01G05440 OPUNC03G09640 OPUNC01G11190 OPUNC11G02570 OPUNC06G21130 OPUNC11G03480
OPUNC03G00440 OPUNC02G08580 OPUNC07G05000 OPUNC08G17740 OPUNC06G14490 OPUNC05G24450 OPUNC06G13940 EPlOPUG00000000558 OPUNC12G05510 OPUNC01G06390 OPUNC03G36740 OPUNC04G11450 OPUNC01G08690 OPUNC11G16720 OPUNC04G00520 OPUNC12G18170 OPUNC02G24540 OPUNC09G13320 OPUNC03G01040 OPUNC08G04240 OPUNC02G16320 OPUNC10G17600 OPUNC04G03030 OPUNC01G03400 OPUNC06G16900
OPUNC02G17420 OPUNC03G36350 OPUNC04G17670 OPUNC10G16560 OPUNC04G01920 OPUNC08G06180 OPUNC09G13350 OPUNC01G36750 OPUNC04G08940 OPUNC01G40720 OPUNC08G20870 OPUNC02G33140 OPUNC08G21920 OPUNC12G05070 OPUNC02G26420 OPUNC01G04670 OPUNC03G00780 OPUNC06G16530 OPUNC06G10220 OPUNC03G16510 OPUNC08G13020 OPUNC03G28440 OPUNC01G19350 OPUNC04G03350 OPUNC02G29440
OPUNC04G27710 OPUNC10G08370 OPUNC11G00140 OPUNC08G01300 OPUNC10G17510 OPUNC10G07620 OPUNC03G18200 OPUNC01G29360 OPUNC03G16700 OPUNC01G41230 OPUNC03G24810 OPUNC05G22560 OPUNC01G19370 OPUNC03G05920 EPlOPUG00000002933 OPUNC05G14490 OPUNC06G08440 OPUNC07G12970 OPUNC03G24700 OPUNC08G21390 OPUNC07G01620 OPUNC01G22960 OPUNC02G27130 OPUNC12G12360 OPUNC01G08620
OPUNC12G15580 OPUNC03G32430 OPUNC01G10880 OPUNC12G00680 OPUNC02G06670 OPUNC06G21860 OPUNC06G12780 OPUNC06G14000 OPUNC07G12600 OPUNC05G16650 OPUNC11G16670 OPUNC07G23690 OPUNC12G05530 OPUNC08G02120 OPUNC02G10950 OPUNC09G01270 OPUNC03G07070 OPUNC06G17430 OPUNC02G23340 OPUNC02G20260 OPUNC11G15150 OPUNC06G03470 OPUNC06G23820 OPUNC07G17280 OPUNC03G32880
OPUNC07G18620 EPlOPUG00000001246 OPUNC10G16530 OPUNC02G11330 OPUNC08G10490 OPUNC01G25930 OPUNC03G18800 OPUNC05G19350 OPUNC03G05610 OPUNC09G06940 OPUNC05G12400 OPUNC03G30970 OPUNC11G13220 OPUNC03G07910 OPUNC08G18600 OPUNC05G21580 OPUNC09G01970 OPUNC01G10100 OPUNC08G09270 OPUNC02G11190 OPUNC12G17170 OPUNC06G02280 OPUNC09G16250 OPUNC01G17360 OPUNC01G05310
OPUNC06G01120 OPUNC03G32420 OPUNC02G10620 OPUNC03G14430 OPUNC01G07670 OPUNC04G21930 OPUNC05G15910 EPlOPUG00000000445 OPUNC11G00700 EPlOPUG00000003807 OPUNC01G34950 OPUNC05G14300 OPUNC12G10240 OPUNC01G19890 OPUNC05G23980 OPUNC02G28140 OPUNC04G17750 OPUNC12G15240 OPUNC12G13080 OPUNC11G05250 OPUNC08G06890 OPUNC02G23590 OPUNC11G16760 OPUNC02G05950 OPUNC02G26780
OPUNC02G29790 OPUNC12G09910 OPUNC10G16510 OPUNC04G13270 OPUNC11G01700 OPUNC02G18590 OPUNC01G05180 OPUNC10G04680 OPUNC03G18890 OPUNC01G41610 OPUNC05G08240 OPUNC06G18540 OPUNC01G00990 OPUNC03G10830 OPUNC01G44520 OPUNC03G21090 OPUNC11G19160 OPUNC01G37970 OPUNC05G03980 OPUNC09G17270 OPUNC01G00090 OPUNC04G24730 OPUNC03G20520 OPUNC01G26190 OPUNC01G08010
OPUNC05G24830 OPUNC01G15700 OPUNC04G25190 OPUNC08G00300 OPUNC10G03050 OPUNC08G13500 OPUNC08G05960
